Organism: Lonicera japonica
Source: MapMan bin assignment (PLAZA 5.0)

Genes assigned to this bin (12):
Lj4C178T1, Lj2C316T3, Lj5A79T34, Lj2A145T65, Lj4A724T56, Lj1A1177T89, Lj9C495T5, Lj7A392G30, Lj6A575G20, Lj1C1177T9, Lj3A872T48, Lj3A751T56

MapMan bin: Solute transport > channels > MIP family > Nodulin-26-like intrinsic protein (NIP)
Identifier: 24.3.1.1
Parent bin: Solute transport > channels > MIP family
